Upstream protein: Rsad2
Organism: Mus musculus (translated from human by orthology)
Modification: phosphorylation
Evidence: text mining, prediction, high-throughput screens or automatic expansion of pathway diagrams; not curated as such by hand; the effect may be indirect
Protein name: S-adenosylmethionine-dependent nucleotide dehydratase RSAD2

Proteins and sites reported downstream:
- Stat1: Tyr701 [Sparser; PMID 27385120]